One subsystem of EMBL GEMs Sphingopyxis fribergensis Kp5 2, a genome-scale metabolic model of Sphingopyxis fribergensis Kp5 2: 12 reactions and 9 genes.
The model file names no subsystems; reactions are grouped by the subsystem or pathway that their identifiers have in BiGG, VMH, KEGG or MetaCyc, so a group may be only a fragment of its pathway.

1. Murein D,D-carboxypeptidase (murein5p3p) (periplasm), EC 3.4.16.4
   H2O + Two linked disacharide pentapeptide and tripeptide murein units (uncrosslinked, middle of chain) => D-Alanine + Two linked disacharide tetrapeptide and tripeptide murein units (uncrosslinked, middle of chain)  (periplasm)
   Genes: WP_039571960.1 or WP_081997269.1

2. Murein L,D-carboxypeptidase (murein4p3p) (periplasm), EC 3.4.17.13
   H2O + Two linked disacharide tetrapeptide and tripeptide murein units (uncrosslinked, middle of chain) => D-Alanine + Two linked disacharide tripeptide murein units (uncrosslinked, middle of chain)  (periplasm)

3. Murein polymerizing transglycosylase
   2 Undecaprenyl-diphospho-N-acetylmuramoyl-(N-acetylglucosamine)-L-ala-D-glu-meso-2,6-diaminopimeloyl-D-ala-D-ala [cytosol] => 2 H+ [cytosol] + 2 Undecaprenyl diphosphate [cytosol] + Two linked disacharide pentapeptide murein units (uncrosslinked, middle of chain) [periplasm]
   Genes: WP_039575914.1 or WP_039577490.1 or WP_039579122.1 or WP_081997465.1 or (WP_039570317.1 and WP_039577490.1)

4. Murein crosslinking transpeptidase 1A:(A2pm->D-ala) (periplasm)
   Two linked disacharide pentapeptide murein units (uncrosslinked, middle of chain) => D-Alanine + Two disacharide linked murein units, pentapeptide crosslinked tetrapeptide (A2pm->D-ala) (middle of chain)  (periplasm)
   Genes: WP_039574672.1 or WP_039575914.1

5. Murein D,D-carboxypeptidase (murein5px4p) (periplasm), EC 3.4.16.4
   H2O + Two disacharide linked murein units, pentapeptide crosslinked tetrapeptide (A2pm->D-ala) (middle of chain) => D-Alanine + Two disacharide linked murein units, tetrapeptide corsslinked tetrapeptide (A2pm->D-ala) (middle of chain)  (periplasm)
   Genes: WP_039571960.1 or WP_081997269.1

6. Murein crosslinking transpeptidase 1B:(A2pm->A2pm) (periplasm)
   Two linked disacharide pentapeptide murein units (uncrosslinked, middle of chain) => D-Alanyl-D-alanine + Two disacharide linked murein units, pentapeptide corsslinked tripeptide (A2pm->A2pm) (middle of chain)  (periplasm)
   Genes: WP_039574672.1

7. Murein D,D-carboxypeptidase (murein5p5p) (periplasm), EC 3.4.16.4
   H2O + Two linked disacharide pentapeptide murein units (uncrosslinked, middle of chain) => D-Alanine + Two linked disacharide pentapeptide and tetrapeptide murein units (uncrosslinked, middle of chain)  (periplasm)
   Genes: WP_039571960.1 or WP_081997269.1

8. Murein D,D-carboxypeptidase (murein5p4p) (periplasm), EC 3.4.16.4
   H2O + Two linked disacharide pentapeptide and tetrapeptide murein units (uncrosslinked, middle of chain) => D-Alanine + Two linked disacharide tetrapeptide murein units (uncrosslinked, middle of chain)  (periplasm)
   Genes: WP_039571960.1 or WP_081997269.1

9. Murein L,D-carboxypeptidase (murein4p4p) (periplasm), EC 3.4.17.13
   H2O + Two linked disacharide tetrapeptide murein units (uncrosslinked, middle of chain) => D-Alanine + Two linked disacharide tetrapeptide and tripeptide murein units (uncrosslinked, middle of chain)  (periplasm)

10. Murein polymerizing transglycosylase 2 (three linked units)
   Undecaprenyl-diphospho-N-acetylmuramoyl-(N-acetylglucosamine)-L-ala-D-glu-meso-2,6-diaminopimeloyl-D-ala-D-ala [cytosol] + Two linked disacharide pentapeptide murein units (uncrosslinked, middle of chain) [periplasm] => H+ [cytosol] + Undecaprenyl diphosphate [cytosol] + Three linked disacharide pentapeptide murein units (uncrosslinked, middle of chain) [periplasm]
   Genes: WP_039575088.1 or WP_039577490.1 or (WP_039570317.1 and WP_039577490.1)

11. Murein crosslinking transpeptidase 1A:(A2pm->D-ala) (periplasm)
   Three linked disacharide pentapeptide murein units (uncrosslinked, middle of chain) => 2 D-Alanine + Three disacharide linked murein units (pentapeptide crosslinked tetrapeptide (A2pm->D-ala) tetrapeptide corsslinked tetrapeptide (A2pm->D-ala)) (middle of chain)  (periplasm)
   Genes: WP_039574672.1 or WP_039575914.1

12. Murein D,D-carboxypeptidase (murein5px4px4p) (periplasm), EC 3.4.16.4
   H2O + Three disacharide linked murein units (pentapeptide crosslinked tetrapeptide (A2pm->D-ala) tetrapeptide corsslinked tetrapeptide (A2pm->D-ala)) (middle of chain) => D-Alanine + Three disacharide linked murein units (tetrapeptide crosslinked tetrapeptide (A2pm->D-ala) & tetrapeptide corsslinked tetrapeptide (A2pm->D-ala)) (middle of chain)  (periplasm)
   Genes: WP_039571960.1 or WP_081997269.1

Genes: WP_039574672.1, WP_039575914.1, WP_039571960.1, WP_081997269.1, WP_039577490.1, WP_039579122.1, WP_081997465.1, WP_039570317.1, WP_039575088.1

Subsystem: Murein Biosynthesis